One subsystem of EMBL GEMs Anaerotruncus rubiinfantis MT15, a genome-scale metabolic model of Anaerotruncus rubiinfantis MT15: 7 reactions and 6 genes.
The model file names no subsystems; reactions are grouped by the subsystem or pathway that their identifiers have in BiGG, VMH, KEGG or MetaCyc, so a group may be only a fragment of its pathway.

- 4-Amino-5-hydroxymethyl-2-methylpyrimidine + CTP -> 4-Amino-2-methyl-5-phosphomethylpyrimidine + CDP + H+ in the cytosol. Hydroxymethylpyrimidine kinase (CTP), encoded by thiD or WP_079988351.1.
- 4-Amino-5-hydroxymethyl-2-methylpyrimidine + UTP -> 4-Amino-2-methyl-5-phosphomethylpyrimidine + H+ + UDP in the cytosol. Hydroxymethylpyrimidine kinase (UTP), encoded by thiD or WP_079988351.1.
- 4-Amino-5-hydroxymethyl-2-methylpyrimidine + GTP -> 4-Amino-2-methyl-5-phosphomethylpyrimidine + GDP + H+ in the cytosol. Hydroxymethylpyrimidine kinase (GTP), encoded by thiD or WP_079988351.1.
- FADH2 + H+ + 5,10-Methylenetetrahydrofolate -> 5-Methyltetrahydrofolate + FAD in the cytosol. 5,10-methylenetetrahydrofolate reductase (FADH2) (EC 1.7.99.5), encoded by WP_079988232.1.
- D-4'-Phosphopantothenate + CTP + L-Cysteine -> N-((R)-4-Phosphopantothenoyl)-L-cysteine + CDP + H+ + Phosphate in the cytosol. Phosphopantothenate-cysteine ligase (EC 6.3.2.5), encoded by coaBC.
- 2 S-Adenosyl-L-methionine + Coproporphyrinogen III + 2 NADPH + 2 Ferredoxin (oxidized form 4:2) -> 2 CO2 + 2 5'-Deoxyadenosine + 2 H+ + 2 L-Methionine + 2 NADP+ + Protoporphyrinogen IX + 2 Ferredoxin (reduced form 4:2) in the cytosol. Oxygen Independent coproporphyrinogen-III oxidase, encoded by WP_079988111.1.
- 2-C-methyl-D-erythritol 2,4-cyclodiphosphate + H+ + Ferredoxin (reduced form 4:2) -> 1-hydroxy-2-methyl-2-(E)-butenyl 4-diphosphate + H2O + Ferredoxin (oxidized form 4:2) in the cytosol. 2C-methyl-D-erythritol 2,4 cyclodiphosphate dehydratase, encoded by WP_066459499.1.

Genes: WP_079988111.1, thiD, WP_079988351.1, WP_066459499.1, WP_079988232.1, coaBC

Subsystem: Vitamins and Cofactor Biosynthesis